Guanine degradation in Paracoccus hibiscisoli

Class: Purine metabolism. Proteins placed by automatic annotation (unreviewed entries).

Sub-pathway: xanthine from guanine
Step 1 of 1: guanine deaminase (EC 3.5.4.3). Genes: guaD (FA740_11095, A0A4U0QPX2)
  guanine + H2O + H(+) = xanthine + NH4(+) [RHEA:14665]
